CDP-diacylglycerol biosynthesis in Sphaerosporella brunnea

Class: Phospholipid metabolism. Proteins placed by automatic annotation (unreviewed entries).

Sub-pathway: CDP-diacylglycerol from sn-glycerol 3-phosphate
Step 3 of 3: phosphatidate cytidylyltransferase (EC 2.7.7.41). Genes: FN846DRAFT_930619 (A0A5J5F846)
  a 1,2-diacyl-sn-glycero-3-phosphate + CTP + H(+) = a CDP-1,2-diacyl-sn-glycerol + diphosphate [RHEA:16229]

Not placed at a step:
Other members. Genes: FN846DRAFT_896948 (A0A5J5FB26)
